indole-3-acetate inactivation VIII

Organism: Phaseolus vulgaris
Source: CommonbeanCyc enzyme list, placed on PMN pathways by enzyme name (computationally predicted pathway/genome database)

Identifier: PWY-6219
Synonyms: IAA-amino acid conjugate biosynthesis; indole-3-acetyl-amino acid conjugate biosynthesis; IAA-amide conjugate biosynthesis
Pathway class: Indole-3-acetate Inactivation
Evidence in the reference record: experimental
References: PMID 15659623

Summary (from the reference record of this pathway):
Indole-3-acetic acid (IAA), a prevalent form of auxin, is an important phytohormone that affects many aspects of plant development throughout the whole plant life cycle. IAA also plays a crucial role in allowing plants to respond to the biotic and abiotic stimuli they encounter [PMID 15749753]. IAA is subject to a number of biochemical modifications that regulate its activity and allow plants to fine tune their levels of active auxin [PMID 15749753]. IAA can be conjugated to a number of amino acids through the activity of enzymes with structural similarity to the firefly luciferase family of adenylate forming enzymes [PMID 15659623]. Some of these amino acid modifications can be reversed through the activity of amido hydrolases [PMID 7792259, 10072397], suggesting that some compounds, such as IAA-alanine and IAA-leucine, are storage forms of auxin that can be metabolized to contribute to the pool of free auxin [PMID 15659623]. Other IAA-amino acid conjugates, such as IAA-aspartate, are targeted for further breakdown ([PMID 9733548] (see indole-3-acetate degradation IV) and act as intermediates in IAA catabolic pathways. Given the importance of auxin homeostatic maintenance, the transcripts encoding several IAA-amido synthetases are up-regulated in response to applications of free auxin (rev in [PMID 15659623]). Together with an array of other IAA-based modification pathways (see superpathway of indole-3-acetate conjugate biosynthesis), IAA-amino acid conjugation appears to play a vital role in regulating the active levels of a potent phytohormone.

Reactions in order:
1. (indol-3-yl)acetate + L-phenylalanine + ATP => H+ + indole-3-acetyl-phenylalanine + AMP + diphosphate (EC 6.3; RXN-9084)
   enzyme: indole-3-acetyl-phenylalanine synthetase, encoded by Phvul.011G153400, Phvul.002G083100, Phvul.011G108500, Phvul.007G106600, Phvul.002G014400, Phvul.003G238700, Phvul.005G089200, Phvul.005G111000
2. (indol-3-yl)acetate + L-valine + ATP => H+ + indole-3-acetyl-valine + AMP + diphosphate (EC 6.3; RXN-9083)
   enzyme: indole-3-acetyl-valine synthetase, encoded by Phvul.011G153400, Phvul.002G083100, Phvul.011G108500, Phvul.002G014400, Phvul.003G238700, Phvul.005G089200, Phvul.005G111000
3. (indol-3-yl)acetate + L-glutamine + ATP => H+ + indole-3-acetyl-glutamine + AMP + diphosphate (EC 6.3; RXN-2948)
   enzyme: indole-3-acetyl-glutamine synthetase, encoded by Phvul.011G153400, Phvul.011G108500, Phvul.007G106600, Phvul.005G089200, Phvul.005G111000
   follows step 1
4. (indol-3-yl)acetate + L-glutamate + ATP => H+ + indole-3-acetyl-glutamate + AMP + diphosphate (EC 6.3; RXN-2947)
   enzyme: indole-3-acetyl-glutamate synthetase, encoded by Phvul.011G153400, Phvul.002G083100, Phvul.011G108500, Phvul.007G106600, Phvul.002G014400, Phvul.003G238700, Phvul.005G089200, Phvul.005G111000
   follows step 1, 2
5. (indol-3-yl)acetate + L-aspartate + ATP => H+ + indole-3-acetyl-L-aspartate + AMP + diphosphate (EC 6.3; RXN-2946)
   enzyme: indole-3-acetyl-aspartate synthetase, encoded by Phvul.011G153400, Phvul.002G083100, Phvul.011G108500, Phvul.007G106600, Phvul.002G014400, Phvul.003G238700, Phvul.005G089200, Phvul.005G111000
   follows step 1, 2, 3
6. (indol-3-yl)acetate + L-alanine + ATP => H+ + indole-3-acetyl-L-alanine + AMP + diphosphate (EC 6.3; RXN-2944)
   enzyme: indole-3-acetyl-alanine synthetase, encoded by Phvul.011G153400, Phvul.011G108500, Phvul.007G106600, Phvul.005G089200, Phvul.005G111000
   follows step 1, 2, 3, 4
7. (indol-3-yl)acetate + L-leucine + ATP => H+ + indole-3-acetyl-L-leucine + diphosphate + AMP (EC 6.3; RXN-2945)
   no enzyme is linked to this step in the database
   follows step 1, 2, 3, 4, 5

Genes (8): Phvul.011G153400, Phvul.002G083100, Phvul.011G108500, Phvul.007G106600, Phvul.002G014400, Phvul.003G238700, Phvul.005G089200, Phvul.005G111000
